ECM-receptor interaction - Larus michahellis (yellow-legged gull)
KEGG pathway lmic04512
Organism: Larus michahellis (yellow-legged gull) (Eukaryotes > Animals > Birds > other Neoaves)
The steps and any description are KEGG's general ones. This genome's genes are matched to them by orthology.
Only part of this genome's gene assignments is listed here.
Class: Environmental Information Processing > Signaling molecules and interaction

The extracellular matrix (ECM) consists of a complex mixture of structural and functional macromolecules and serves an important role in tissue and organ morphogenesis and in the maintenance of cell and tissue structure and function. Specific interactions between cells and the ECM are mediated by transmembrane molecules, mainly integrins and perhaps also proteoglycans, CD36, or other cell-surface-associated components. These interactions lead to a direct or indirect control of cellular activities such as adhesion, migration, differentiation, proliferation, and apoptosis. In addition, integrins function as mechanoreceptors and provide a force-transmitting physical link between the ECM and the cytoskeleton. Integrins are a family of glycosylated, heterodimeric transmembrane adhesion receptors that consist of noncovalently bound alpha- and beta-subunits.

Interactions and regulation (reference wiring, genes placed by orthology)
- Key: -> activation, -| inhibition, => induced expression, =| repressed expression, --- binding, -+- dissociation, ..> indirect effect, -/- lost interaction, ... state change.
- COL1A1 group (COL1A1, COL1A2, COL2A1, COL4A2, COL4A1, COL4A4, COL4A3, COL4A6, COL4A5, COL6A2, COL6A3, COL6A1, COL9A2, COL9A1, COL9A3, 141738329 [COL6A], 141738951 [COL6A]) -> the complex of ITGB1 + ITGA1
- LAMC1 group (LAMC1, LAMB1, LAMA1, LAMA2, LAMA3, LAMA5, LAMA4, LAMB3, LAMB4, LAMC2, LAMC3) -> the complex of ITGB1 + ITGA1
- COL1A1 group -> the complex of ITGA2 + ITGB1
- LAMC1 group -> the complex of ITGA2 + ITGB1
- FN1 -> the complex of ITGA8 + ITGB1
- VTN -> the complex of ITGA8 + ITGB1
- TNR/TNC/141735223 [TN] -> the complex of ITGA8 + ITGB1
- the complex of NPNT + FREM2/FREM1 + FRAS1 -> the complex of ITGA8 + ITGB1
- VTN -> the complex of ITGAV + ITGB3
- FN1 -> the complex of ITGAV + ITGB3
- VWF -> the complex of ITGAV + ITGB3
- SPP1 -> the complex of ITGAV + ITGB3
- IBSP -> the complex of ITGAV + ITGB3
- DMP1 -> the complex of ITGAV + ITGB3
- MEPE -> the complex of ITGAV + ITGB3
- COL1A1 group -> SDC1/SDC4
- FN1 -> SDC1/SDC4
- CHAD -> the complex of ITGA2 + ITGB1
- LAMC1 group -> the complex of ITGA3 + ITGB1
- RELN -> the complex of ITGA3 + ITGB1
- THBS1 group (THBS1, COMP, THBS3, THBS4, THBS2) -> the complex of ITGA3 + ITGB1
- COL1A1 group -> the complex of ITGA3 + ITGB1
- TNR/TNC/141735223 [TN] -> the complex of ITGA9 + ITGB1
- SPP1 -> the complex of ITGA9 + ITGB1
- COL1A1 group -> the complex of ITGA9 + ITGB1
- LAMC1 group -> the complex of ITGA9 + ITGB1
- TNR/TNC/141735223 [TN] -> the complex of ITGAV + ITGB3
- THBS1 group -> the complex of ITGAV + ITGB3
- VTN -> the complex of ITGA2B + ITGB3
- FN1 -> the complex of ITGA2B + ITGB3
- VWF -> the complex of ITGA2B + ITGB3
- THBS1 group -> the complex of ITGA2B + ITGB3
- THBS1 group -> SDC1/SDC4
- TNR/TNC/141735223 [TN] -> SDC1/SDC4
- LAMC1 group -> SV2A/SV2C/SV2B
- FN1 -> the complex of ITGA3 + ITGB1
- FN1 -> the complex of ITGA4 + ITGB1
- SPP1 -> the complex of ITGA4 + ITGB1
- COL1A1 group -> the complex of ITGA10 + ITGB1
- COL1A1 group -> the complex of ITGA11 + ITGB1
- FN1 -> the complex of ITGAV + ITGB1
- VTN -> the complex of ITGAV + ITGB5
- IBSP -> the complex of ITGAV + ITGB5
- SPP1 -> the complex of ITGAV + ITGB5
- FN1 -> the complex of ITGB6 + ITGAV
- THBS1 group -> CD36
- VWF -> the complex of GP9 + GP1BB + 141734389 [GP1BA] + GP5
- FN1 -> ITGB1
- LAMC1 group -> the complex of ITGA6 + ITGB1
- SPP1 -> the complex of ITGAV + ITGB1
- VTN -> the complex of ITGAV + ITGB1
- TNR/TNC/141735223 [TN] -> the complex of ITGB6 + ITGAV
- COL1A1 group -> the complex of ITGB8 + ITGAV
- FN1 -> the complex of ITGB8 + ITGAV
- LAMC1 group -> the complex of ITGB8 + ITGAV
- LAMC1 group -> DAG1
- AGRN -> DAG1
- HSPG2 -> DAG1
- THBS1 group -> CD47
- LAMC1 group -> the complex of ITGA7 + ITGB1
- FN1 -> ITGA4
- VTN -> the complex of ITGB8 + ITGAV
- LAMC1 group -> the complex of ITGB4 + ITGA6
- HMMR is linked to Hyaluronic acid via Hyaluronic acid

Genes
- VWF (141744173): von Willebrand factor [K03900]
- COMP (141734087): (RefSeq) cartilage oligomeric matrix protein [K04659]
- THBS3 (141734553): (RefSeq) thrombospondin-3 isoform X1 [K04659]
- THBS4 (141735763): (RefSeq) thrombospondin-4 isoform X1 [K04659]
- THBS2 (141740842): (RefSeq) thrombospondin-2 isoform X1 [K04659]
- LAMC1 (141747990): laminin, gamma 1 [K05635]
- LAMB1 (141741510): laminin, beta 1 [K05636]
- LAMA1 (141738355): laminin, alpha 1/2 [K05637]
- LAMA2 (141741005): laminin, alpha 1/2 [K05637]
- FN1 (141745987): (RefSeq) fibronectin isoform X1 [K05717]
- ITGB1 (141738651): (RefSeq) integrin beta-1 isoform X1 [K05719]
- COL1A1 (141732567): collagen type I alpha [K06236]
- COL1A2 (141738773): collagen type I alpha [K06236]
- COL4A2 (141732501): collagen type IV alpha [K06237]
- COL4A1 (141732516): collagen type IV alpha [K06237]
- COL4A4 (141744872): collagen type IV alpha [K06237]
- COL4A3 (141744873): collagen type IV alpha [K06237]
- COL4A6 (141748228): collagen type IV alpha [K06237]
- COL4A5 (141748229): collagen type IV alpha [K06237]
- 141738329: collagen type VI alpha [K06238]
- 141738951: collagen type VI alpha [K06238]
- COL6A2 (141745938): collagen type VI alpha [K06238]
- COL6A3 (141745981): collagen type VI alpha [K06238]
- COL6A1 (141746448): collagen type VI alpha [K06238]
- LAMA3 (141739487): laminin, alpha 3/5 [K06240]
- LAMA5 (141750199): laminin, alpha 3/5 [K06240]
- LAMA4 (141741068): laminin, alpha 4 [K06241]
- LAMB3 (141733820): laminin, beta 3 [K06244]
- LAMB4 (141737682): laminin, beta 4 [K06245]
- LAMC2 (141747991): laminin, gamma 2 [K06246]
- LAMC3 (141751665): laminin, gamma 3 [K06247]
- CHAD (141751324): chondroadherin [K06248]
- RELN (141738606): reelin [K06249; EC 3.4.21.-]
- SPP1 (141743701): secreted phosphoprotein 1 [K06250]
- VTN (141746336): vitronectin [K06251]
- 141735223: tenascin [K06252]
- TNR (141747554): tenascin [K06252]
- TNC (141751601): tenascin [K06252]
- IBSP (141743911): integrin binding sialoprotein [K06253]
- AGRN (141751925): agrin [K06254]
- HSPG2 (141732119): basement membrane-specific heparan sulfate proteoglycan core protein [K06255]
- SDC1 (141741365): (RefSeq) syndecan-1 [K06257]
- SV2A (141734441): MFS transporter, VNT family, synaptic vesicle glycoprotein 2 [K06258]
- SV2C (141736271): MFS transporter, VNT family, synaptic vesicle glycoprotein 2 [K06258]
- SV2B (141748517): MFS transporter, VNT family, synaptic vesicle glycoprotein 2 [K06258]
- CD36 (141740857): (RefSeq) platelet glycoprotein 4 [K06259]
- GP5 (141745408): platelet glycoprotein V [K06260]
- 141734389: platelet glycoprotein Ib alpha chain [K06261]
- GP1BB (141750829): platelet glycoprotein Ib beta chain [K06262]
- GP9 (141749334): platelet glycoprotein IX [K06263]
- DAG1 (141749199): dystroglycan 1 [K06265]
- CD47 (141747171): CD47 antigen (Rh-related antigen, integrin-associated signal transducer) [K06266]
- HMMR (141749652): hyaluronan-mediated motility receptor [K06267]
- ITGA2B (141732886): integrin alpha 2B [K06476]
- ITGA1 (141735765): integrin alpha 1 [K06480]
- ITGA2 (141735924): integrin alpha 2 [K06481]
- ITGA3 (141732815): integrin alpha 3 [K06482]
- ITGA4 (141746013): integrin alpha 4 [K06483]
- ITGA6 (141746167): integrin alpha 6 [K06485]
- ITGAV (141746835): (RefSeq) integrin alpha-V [K06487]
- ITGB3 (141732792): (RefSeq) integrin beta-3 [K06493]
- ITGB4 (141751206): integrin beta 4 [K06525]
- ITGA7 (141734007): integrin alpha 7 [K06583]
- ITGA8 (141738729): integrin alpha 8 [K06584]
- ITGA9 (141739047): integrin alpha 9 [K06585]
- ITGA10 (141734610): integrin alpha 10 [K06586]
- ITGA11 (141748714): integrin alpha 11 [K06587]
- ITGB5 (141746303): (RefSeq) integrin beta-5 [K06588]
- ITGB6 (141746584): integrin beta 6 [K06589]
- ITGB8 (141738818): integrin beta 8 [K06591]
- NPNT (141744107): nephronectin [K06824]
- COL9A2 (141733190): collagen type IX alpha [K08131]
- COL9A1 (141741240): collagen type IX alpha [K08131]
- COL9A3 (141750307): collagen type IX alpha [K08131]
- SDC4 (141750127): syndecan 4 [K16338]
- THBS1 (141742503): (RefSeq) thrombospondin-1 [K16857]
- COL2A1 (141733926): collagen type II alpha [K19719]
- DMP1 (141743910): dentin matrix acidic phosphoprotein 1 [K23328]
- FRAS1 (141743756): extracelluar matrix protein FRAS1 [K23379]
- FREM2 (141734772): FRAS1-related extracelluar matrix protein 1/2 [K23380]
- FREM1 (141736416): FRAS1-related extracelluar matrix protein 1/2 [K23380]
- MEPE (141743702): matrix extracellular phosphoglycoprotein [K26442]
